ABC transporters - Gymnodinialimonas sp. 57CJ19
KEGG pathway gyj02010
Organism: Gymnodinialimonas sp. 57CJ19 (Prokaryotes > Bacteria > Alphaproteobacteria > Gymnodinialimonas)
Derived from the reference map by orthology, which does not show that the pathway is active here.
Class: Environmental Information Processing > Membrane transport

Interactions and regulation (reference wiring, genes placed by orthology)
  Key: -> activation, -| inhibition, => induced expression, =| repressed expression, --- binding, -+- dissociation, ..> indirect effect, -/- lost interaction, ... state change.
  Orthophosphate is linked to the complex of pstB + pstA + pstC + AADW23_03990 [pstS]/AADW23_13390 [pstS] (relation type not given)
  L-Lysine/L-Arginine/L-Ornithine is linked to AADW23_08970 [hisQ] (relation type not given)
  L-Histidine is linked to AADW23_08970 [hisQ] (relation type not given)
  Capsular polysaccharide is linked to the complex of AADW23_04530 [kpsM] + AADW23_04540 [kpsT]/AADW23_07660 [kpsT] + AADW23_04535 [kpsE]/AADW23_07655 [kpsE] (relation type not given)
  Taurine is linked to the complex of AADW23_02200 [tauB] + AADW23_02195 [tauC] + AADW23_02205 [tauA] (relation type not given)
  Alkanesulfonate is linked to AADW23_15275 [ssuB] (relation type not given)
  L-Arginine is linked to AADW23_18550 [artI] (relation type not given)
  Spermidine/Putrescine is linked to the complex of AADW23_13790 [potA] + AADW23_13795 [potC] + AADW23_13710 [potD] (relation type not given)
  Thiamine is linked to the complex of AADW23_04290 [thiQ] + AADW23_04295 [thiP] + thiB (relation type not given)
  Fe3+ is linked to the complex of AADW23_18280 [afuC] + AADW23_03505 [afuB] + AADW23_03445 [afuA]/AADW23_08170 [afuA] (relation type not given)
  Molybdate is linked to the complex of modC + modB + modA (relation type not given)
  L-Amino acid is linked to the complex of AADW23_05790 [aapP] + AADW23_05785 [aapM] + AADW23_05780 [aapQ] + AADW23_05775 [aapJ] (relation type not given)
  Lipoprotein is linked to the complex of AADW23_17520 [lolD] + AADW23_17525 [lolC_E_F] (relation type not given)
  L-Arginine/L-Ornithine is linked to the complex of AADW23_08980 [aotP] + AADW23_08965 [aotM] + AADW23_08975 [aotJ] (relation type not given)
  Lipopolysaccharide is linked to the complex of lptB + lptG + lptF (relation type not given)
  Heme is linked to the complex of ccmA + ccmB + AADW23_15395 [ccmC] (relation type not given)
  Maltose/Maltodextrin is linked to ugpC/AADW23_10535 [malK] (relation type not given)
  Betaine/Choline/L-Proline is linked to the complex of choV + choW + choX (relation type not given)
  Galactose oligosaccharide/Cyclomaltodextrin/Maltodextrin is linked to ugpC/AADW23_10535 [malK] (relation type not given)
  L-Valine/L-Leucine/L-Isoleucine is linked to the complex of AADW23_02425 [livF] group (AADW23_02425 [livF], AADW23_12830 [livF], AADW23_16405 [livF], AADW23_16995 [livF]) + AADW23_16410 [livG] group (AADW23_16410 [livG], AADW23_02450 [livG], AADW23_12835 [livG], AADW23_17000 [livG]) + AADW23_02435 [livM]/AADW23_12800 [livM] + AADW23_02440 [livH] group (AADW23_02440 [livH], AADW23_12805 [livH], AADW23_16415 [livH], AADW23_17010 [livH]) + AADW23_02430 [livK] group (AADW23_02430 [livK], AADW23_12840 [livK], AADW23_16505 [livK], AADW23_17015 [livK]) (relation type not given)
  Melibiose/Raffinose/Isomaltotriose is linked to ugpC (relation type not given)
  Lactose/L-Arabinose is linked to ugpC (relation type not given)
  Mannitol/D-Sorbitol is linked to the complex of ugpC/AADW23_10535 [malK] + AADW23_10540 [smoG] + AADW23_10545 [smoF] + AADW23_10550 [smoE] (relation type not given)
  Sucrose/Maltose/alpha,alpha-Trehalose is linked to the complex of AADW23_15070 [aglE] + ugpC + AADW23_15060 [aglG] + AADW23_15065 [aglF] (relation type not given)
  Digalacturonate is linked to the complex of AADW23_02170 [aguG] + AADW23_02175 [aguF] + AADW23_02180 [aguE] (relation type not given)
  Dipeptide/Heme/5-Aminolevulinate is linked to AADW23_00690 [dppB] (relation type not given)
  alpha,alpha-Trehalose/Maltose is linked to ugpC/AADW23_10535 [malK] (relation type not given)
  Cellobiose is linked to ugpC (relation type not given)
  alpha-1,5-L-Arabinobiose/alpha-1,5-L-Arabinotriose/alpha-1,5-L-Arabinotetraose is linked to ugpC (relation type not given)
  Chitobiose is linked to ugpC (relation type not given)
  Phospholipid is linked to the complex of AADW23_11450 [mlaF] + AADW23_11455 [mlaE] + AADW23_04840 [mlaC] + AADW23_15695 [mlaD] (relation type not given)
  D-Glucose/D-Mannose is linked to the complex of ugpC + AADW23_02125 [gtsC] + AADW23_02130 [gtsB] + AADW23_02135 [gtsA] (relation type not given)
  Adenosine/Inosine/Uridine is linked to the complex of AADW23_01075 [bmpA]/AADW23_07435 [bmpA] + AADW23_01095 [nupC]/AADW23_07445 [nupC] + AADW23_01080 [nupA]/AADW23_07460 [nupA] + AADW23_01085 [nupB]/AADW23_07455 [nupB] (relation type not given)
  Zinc cation is linked to the complex of AADW23_00540 [znuC] + AADW23_00535 [znuB] + AADW23_00550 [znuA] (relation type not given)
  Zinc cation/Manganese/Fe2+ is linked to the complex of AADW23_12360 [troB] + AADW23_12370 [troD] + AADW23_12365 [troC] + AADW23_12355 [troA] (relation type not given)
  D-Xylose is linked to AADW23_10285 [xylG] (relation type not given)
  AI-2/D-Ribose/D-Xylose is linked to the complex of AADW23_08020 [rbsA]/AADW23_08890 [rbsA]/AADW23_16760 [rbsA] + AADW23_08010 [rbsC] group (AADW23_08010 [rbsC], AADW23_08895 [rbsC], AADW23_10290 [rbsC], AADW23_16750 [rbsC], AADW23_16755 [rbsC]) + AADW23_08015 [rbsB]/AADW23_08885 [rbsB]/AADW23_16765 [rbsB] (relation type not given)
  Biotin is linked to AADW23_11400 [bioY] (relation type not given)
  Biotin is linked to AADW23_11400 [bioY] (relation type not given)
  sn-Glycerol 3-phosphate is linked to the complex of AADW23_12350 [ugpC] + ugpE/AADW23_15445 [ugpE] + AADW23_12340 [ugpA] + AADW23_12335 [ugpB] (relation type not given)

Genes
  AADW23_02205: ABC transporter substrate-binding protein [K15551]
  AADW23_02195: ABC transporter permease subunit [K15552]
  AADW23_02200: ABC transporter ATP-binding protein [K10831; EC 7.6.2.7]
  AADW23_15275: ABC transporter ATP-binding protein [K15555; EC 7.6.2.14]
  modA (AADW23_14030): (GenBank) molybdate ABC transporter substrate-binding protein [K02020]
  modB (AADW23_14025): (GenBank) molybdate ABC transporter permease subunit [K02018]
  modC (AADW23_14020): (GenBank) molybdenum ABC transporter ATP-binding protein [K02017; EC 7.3.2.5]
  AADW23_03445: extracellular solute-binding protein [K02012]
  AADW23_08170: ABC transporter substrate-binding protein [K02012]
  AADW23_03505: iron ABC transporter permease [K02011]
  AADW23_18280: ABC transporter ATP-binding protein [K02010; EC 7.2.2.7]
  thiB (AADW23_04300): (GenBank) thiamine ABC transporter substrate binding subunit [K02064]
  AADW23_04295: thiamine/thiamine pyrophosphate ABC transporter permease ThiP [K02063]
  AADW23_04290: ATP-binding cassette domain-containing protein [K02062; EC 7.6.2.15]
  AADW23_13710: extracellular solute-binding protein [K11069]
  AADW23_13795: ABC transporter permease [K11070]
  AADW23_13790: ABC transporter ATP-binding protein [K11072; EC 7.6.2.11]
  choX (AADW23_16695): (GenBank) choline ABC transporter substrate-binding protein [K02002]
  choW (AADW23_16690): (GenBank) choline ABC transporter permease subunit [K02001]
  choV (AADW23_16680): (GenBank) choline ABC transporter ATP-binding protein [K02000; EC 7.6.2.9]
  ugpC (AADW23_02165): (GenBank) sn-glycerol-3-phosphate ABC transporter ATP-binding protein UgpC [K10111; EC 7.5.2.-]
  AADW23_10535: ABC transporter ATP-binding protein [K10111; EC 7.5.2.-]
  ugpC (AADW23_02120): (GenBank) sn-glycerol-3-phosphate ABC transporter ATP-binding protein UgpC [K10112; EC 7.5.2.-]
  ugpC (AADW23_12565): (GenBank) sn-glycerol-3-phosphate ABC transporter ATP-binding protein UgpC [K10112; EC 7.5.2.-]
  ugpC (AADW23_01610): (GenBank) sn-glycerol-3-phosphate ABC transporter ATP-binding protein UgpC [K10191]
  AADW23_10550: sugar ABC transporter substrate-binding protein [K10227]
  AADW23_10545: sugar ABC transporter permease [K10228]
  AADW23_10540: carbohydrate ABC transporter permease [K10229]
  AADW23_15070: ABC transporter substrate-binding protein [K10232]
  AADW23_15065: sugar ABC transporter permease [K10233]
  AADW23_15060: carbohydrate ABC transporter permease [K10234]
  ugpC (AADW23_15050): (GenBank) sn-glycerol-3-phosphate ABC transporter ATP-binding protein UgpC [K10235]
  AADW23_02180: extracellular solute-binding protein [K17241]
  AADW23_02175: sugar ABC transporter permease [K17242]
  AADW23_02170: carbohydrate ABC transporter permease [K17243]
  AADW23_04840: ABC transporter substrate-binding protein [K07323]
  AADW23_15695: outer membrane lipid asymmetry maintenance protein MlaD [K02067]
  AADW23_11455: ABC transporter permease [K02066]
  AADW23_11450: ATP-binding cassette domain-containing protein [K02065]
  AADW23_01075: BMP family ABC transporter substrate-binding protein [K07335]
  AADW23_07435: BMP family ABC transporter substrate-binding protein [K07335]
  AADW23_01085: ABC transporter permease [K23535]
  AADW23_07455: ABC transporter permease [K23535]
  AADW23_01095: ABC transporter permease [K23536]
  AADW23_07445: ABC transporter permease [K23536]
  AADW23_01080: ABC transporter ATP-binding protein [K23537]
  AADW23_07460: ABC transporter ATP-binding protein [K23537]
  AADW23_02135: ABC transporter substrate-binding protein [K17315]
  AADW23_02130: sugar ABC transporter permease [K17316]
  AADW23_02125: carbohydrate ABC transporter permease [K17317]
  AADW23_08015: substrate-binding domain-containing protein [K10439]
  AADW23_08885: substrate-binding domain-containing protein [K10439]
  AADW23_16765: ABC transporter substrate-binding protein [K10439]
  AADW23_08010: ABC transporter permease [K10440]
  AADW23_08895: ABC transporter permease [K10440]
  AADW23_10290: ABC transporter permease [K10440]
  AADW23_16750: ABC transporter permease [K10440]
  AADW23_16755: ABC transporter permease [K10440]
  AADW23_08020: sugar ABC transporter ATP-binding protein [K10441; EC 7.5.2.7]
  AADW23_08890: sugar ABC transporter ATP-binding protein [K10441; EC 7.5.2.7]
  AADW23_16760: sugar ABC transporter ATP-binding protein [K10441; EC 7.5.2.7]
  rbsD (AADW23_08030): (GenBank) D-ribose pyranase [K06726; EC 5.4.99.62]
  AADW23_10285: ATP-binding cassette domain-containing protein [K10545; EC 7.5.2.10]
  AADW23_12335: extracellular solute-binding protein [K05813]
  AADW23_12340: ABC transporter permease subunit [K05814]
  ugpE (AADW23_12345): (GenBank) sn-glycerol-3-phosphate ABC transporter permease UgpE [K05815]
  AADW23_15445: ABC transporter permease subunit [K05815]
  AADW23_12350: sn-glycerol-3-phosphate import ATP-binding protein UgpC [K05816; EC 7.6.2.10]
  AADW23_03990: phosphate ABC transporter substrate-binding/OmpA family protein [K02040]
  AADW23_13390: substrate-binding domain-containing protein [K02040]
  pstC (AADW23_13385): (GenBank) phosphate ABC transporter permease subunit PstC [K02037]
  pstA (AADW23_13380): (GenBank) phosphate ABC transporter permease PstA [K02038]
  pstB (AADW23_13375): (GenBank) phosphate ABC transporter ATP-binding protein PstB [K02036; EC 7.3.2.1]
  AADW23_08970: ABC transporter permease [K10016]
  AADW23_18550: transporter substrate-binding domain-containing protein [K09997]
  AADW23_05775: amino acid ABC transporter substrate-binding protein [K09969]
  AADW23_05780: ABC transporter permease subunit [K09970]
  AADW23_05785: amino acid ABC transporter permease [K09971]
  AADW23_05790: amino acid ABC transporter ATP-binding protein [K09972; EC 7.4.2.1]
  AADW23_08975: transporter substrate-binding domain-containing protein [K10022]
  AADW23_08965: ABC transporter permease [K10023]
  AADW23_08980: ATP-binding cassette domain-containing protein [K10025; EC 7.4.2.1]
  AADW23_02430: ABC transporter substrate-binding protein [K01999]
  AADW23_12840: ABC transporter substrate-binding protein [K01999]
  AADW23_16505: ABC transporter substrate-binding protein [K01999]
  AADW23_17015: substrate-binding protein [K01999]
  AADW23_02440: branched-chain amino acid ABC transporter permease [K01997]
  AADW23_12805: branched-chain amino acid ABC transporter permease [K01997]
  AADW23_16415: branched-chain amino acid ABC transporter permease [K01997]
  AADW23_17010: branched-chain amino acid ABC transporter permease [K01997]
  AADW23_02435: branched-chain amino acid ABC transporter permease [K01998]
  AADW23_12800: branched-chain amino acid ABC transporter permease [K01998]
  AADW23_16410: ATP-binding cassette domain-containing protein [K01995]
  AADW23_02450: ABC transporter ATP-binding protein [K01995]
  AADW23_12835: ABC transporter ATP-binding protein [K01995]
  AADW23_17000: ABC transporter ATP-binding protein [K01995]
  AADW23_02425: ABC transporter ATP-binding protein [K01996]
  AADW23_12830: ABC transporter ATP-binding protein [K01996]
  AADW23_16405: ABC transporter ATP-binding protein [K01996]
  AADW23_16995: ABC transporter ATP-binding protein [K01996]
  AADW23_00690: ABC transporter permease [K12369]
  AADW23_01750: extracellular solute-binding protein [K13893]
  yejB (AADW23_01745): (GenBank) microcin C ABC transporter permease YejB [K13894]
  AADW23_01740: ABC transporter permease [K13895]
  AADW23_01735: ABC transporter ATP-binding protein [K13896]
  AADW23_00550: zinc ABC transporter substrate-binding protein [K09815]
  AADW23_00535: iron chelate uptake ABC transporter family permease subunit [K09816]
  AADW23_00540: metal ABC transporter ATP-binding protein [K09817; EC 7.2.2.20]
  AADW23_12355: zinc ABC transporter substrate-binding protein [K11707]
  AADW23_12365: metal ABC transporter permease [K11708]
  AADW23_12370: metal ABC transporter permease [K11709]
  AADW23_12360: metal ABC transporter ATP-binding protein [K11710; EC 7.2.2.5]
  AADW23_11400: biotin transporter BioY [K03523]
  AADW23_04535: sugar transporter [K10107]
  AADW23_07655: capsule biosynthesis protein [K10107]
  AADW23_04530: ABC transporter permease [K09688]
  AADW23_04540: ABC transporter ATP-binding protein [K09689; EC 7.6.2.12]
  AADW23_07660: ATP-binding cassette domain-containing protein [K09689; EC 7.6.2.12]
  AADW23_17525: ABC transporter permease [K09808]
  AADW23_17520: ABC transporter ATP-binding protein [K09810; EC 7.6.2.-]
  ccmD (AADW23_15400): (GenBank) heme exporter protein CcmD [K02196]
  AADW23_15395: heme ABC transporter permease [K02195]
  ccmB (AADW23_15390): (GenBank) heme exporter protein CcmB [K02194]
  ccmA (AADW23_15385): (GenBank) heme ABC exporter ATP-binding protein CcmA [K02193; EC 7.6.2.5]
  lptF (AADW23_11750): (GenBank) LPS export ABC transporter permease LptF [K07091]
  lptG (AADW23_11745): (GenBank) LPS export ABC transporter permease LptG [K11720]
  lptB (AADW23_03750): (GenBank) LPS export ABC transporter ATP-binding protein [K06861; EC 7.5.2.5]
  AADW23_05065: FtsX-like permease family protein [K09811]
  AADW23_05070: ATP-binding cassette domain-containing protein [K09812]
  AADW23_08665: ABC transporter ATP-binding protein [K11085; EC 7.5.2.6]
  AADW23_00675: ABC transporter ATP-binding protein [K18889]
  AADW23_00680: ABC transporter ATP-binding protein [K18890]
  AADW23_12985: ABC transporter ATP-binding protein/permease [K24821]
  AADW23_03325: ABC transporter ATP-binding protein [K18893]
  AADW23_04850: type I secretion system permease/ATPase [K12536]
